EMBL GEMs Mycoplasma agalactiae PG2: Glycerophospholipid metabolism
Organism: Mycoplasma agalactiae PG2
70 reactions and 5 genes.
The model file names no subsystems; reactions are grouped by the subsystem or pathway that their identifiers have in BiGG, VMH, KEGG or MetaCyc, so a group may be only a fragment of its pathway.

1. 2-acyl-glycerophospho-ethanolamine acyltransferase (n-C12:0) (2AGPEAT120)
   2-Acyl-sn-glycero-3-phosphoethanolamine (n-C12:0) + ATP + Dodecanoate (n-C12:0) => AMP + Phosphatidylethanolamine (didodecanoyl, n-C12:0) + Diphosphate  (cytosol)

2. 2-acyl-glycerophospho-ethanolamine acyltransferase (n-C14:1) (2AGPEAT141)
   2-Acyl-sn-glycero-3-phosphoethanolamine (n-C14:1) + ATP + Tetradecenoate (n-C14:1) => AMP + Phosphatidylethanolamine (ditetradec-7-enoyl, n-C14:1) + Diphosphate  (cytosol)

3. 2-acyl-glycerophospho-ethanolamine acyltransferase (n-C16:0) (2AGPEAT160), EC 2.3.1.40
   2-Acyl-sn-glycero-3-phosphoethanolamine (n-C16:0) + ATP + Hexadecanoate (n-C16:0) => AMP + Phosphatidylethanolamine (dihexadecanoyl, n-C16:0) + Diphosphate  (cytosol)

4. Acyl-(acyl carrier protein):phosphate acyltransferase (C12:0) (ACPPAT120)
   Dodecanoyl-ACP (n-C12:0ACP) + H+ + Phosphate => Acyl carrier protein + Dodecanoly-phosphate (n-C12:0)  (cytosol)
   Genes: plsX

5. Acyl-phosphate:glycerol-3-phosphate acyltransferase (C12:0) (APG3PAT120)
   Dodecanoly-phosphate (n-C12:0) + Glycerol 3-phosphate => 1-dodecanoyl-sn-glycerol 3-phosphate + H+ + Phosphate  (cytosol)
   Genes: plsY

6. 1-tetradecanoyl-sn-glycerol 3-phosphate O-acyltransferase (n-C12:0) (AGPAT120), EC 2.3.1.51
   1-dodecanoyl-sn-glycerol 3-phosphate + Dodecanoyl-ACP (n-C12:0ACP) => Acyl carrier protein + 1,2-didodecanoyl-sn-glycerol 3-phosphate  (cytosol)
   Genes: MAG_RS03685

7. CDP-diacylglycerol synthetase (n-C12:0) (DASYN120), EC 2.7.7.41
   CTP + H+ + 1,2-didodecanoyl-sn-glycerol 3-phosphate => CDP-1,2-didodecanoylglycerol + Diphosphate  (cytosol)
   Genes: MAG_RS02260

8. Phosphatidylglycerol synthase (n-C12:0) (PGSA120), EC 2.7.8.5
   CDP-1,2-didodecanoylglycerol + Glycerol 3-phosphate => CMP + H+ + Phosphatidylglycerophosphate (didodecanoyl, n-C12:0)  (cytosol)
   Genes: pgsA

9. Phosphatidylglycerol phosphate phosphatase (n-C14:0) (PGPP120), EC 3.1.3.27
   H2O + Phosphatidylglycerophosphate (didodecanoyl, n-C12:0) => Phosphatidylglycerol (didodecanoyl, n-C12:0) + Phosphate  (cytosol)

10. Acyl-(acyl carrier protein):phosphate acyltransferase (C14:0) (ACPPAT140)
   H+ + Myristoyl-ACP (n-C14:0ACP) + Phosphate => Acyl carrier protein + Tetradecanoyl-phosphate (n-C14:0)  (cytosol)
   Genes: plsX

11. Acyl-phosphate:glycerol-3-phosphate acyltransferase (C14:0) (APG3PAT140)
   Glycerol 3-phosphate + Tetradecanoyl-phosphate (n-C14:0) => 1-tetradecanoyl-sn-glycerol 3-phosphate + H+ + Phosphate  (cytosol)
   Genes: plsY

12. 1-tetradecanoyl-sn-glycerol 3-phosphate O-acyltransferase (n-C14:0) (AGPAT140), EC 2.3.1.51
   1-tetradecanoyl-sn-glycerol 3-phosphate + Myristoyl-ACP (n-C14:0ACP) => Acyl carrier protein + 1,2-ditetradecanoyl-sn-glycerol 3-phosphate  (cytosol)
   Genes: MAG_RS03685

13. CDP-diacylglycerol synthetase (n-C14:0) (DASYN140), EC 2.7.7.41
   CTP + H+ + 1,2-ditetradecanoyl-sn-glycerol 3-phosphate => CDP-1,2-ditetradecanoylglycerol + Diphosphate  (cytosol)
   Genes: MAG_RS02260

14. Phosphatidylserine syntase (n-C14:0) (PSSA140)
   CDP-1,2-ditetradecanoylglycerol + L-Serine => CMP + H+ + Phosphatidylserine (ditetradecanoyl, n-C14:0)  (cytosol)

15. Phosphatidylserine decarboxylase (n-C14:0) (PSD140)
   H+ + Phosphatidylserine (ditetradecanoyl, n-C14:0) => CO2 + Phosphatidylethanolamine (ditetradecanoyl, n-C14:0)  (cytosol)

16. Acyl-(acyl carrier protein):phosphate acyltransferase (C16:0) (ACPPAT160)
   H+ + Palmitoyl-ACP (n-C16:0ACP) + Phosphate => Acyl carrier protein + Hexadecanoyl-phosphate (n-C16:0)  (cytosol)
   Genes: plsX

17. Acyl-phosphate:glycerol-3-phosphate acyltransferase (C16:0) (APG3PAT160)
   Glycerol 3-phosphate + Hexadecanoyl-phosphate (n-C16:0) => 1-hexadecanoyl-sn-glycerol 3-phosphate + H+ + Phosphate  (cytosol)
   Genes: plsY

18. 1-hexadecanoyl-sn-glycerol 3-phosphate O-acyltransferase (n-C16:0) (AGPAT160), EC 2.3.1.51
   1-hexadecanoyl-sn-glycerol 3-phosphate + Palmitoyl-ACP (n-C16:0ACP) => Acyl carrier protein + 1,2-dihexadecanoyl-sn-glycerol 3-phosphate  (cytosol)
   Genes: MAG_RS03685

19. CDP-diacylglycerol synthetase (n-C16:0) (DASYN160), EC 2.7.7.41
   CTP + H+ + 1,2-dihexadecanoyl-sn-glycerol 3-phosphate => CDP-1,2-dihexadecanoylglycerol + Diphosphate  (cytosol)
   Genes: MAG_RS02260

20. Phosphatidylglycerol synthase (n-C16:0) (PGSA160), EC 2.7.8.5
   CDP-1,2-dihexadecanoylglycerol + Glycerol 3-phosphate => CMP + H+ + Phosphatidylglycerophosphate (dihexadecanoyl, n-C16:0)  (cytosol)
   Genes: pgsA

21. Phosphatidylglycerol phosphate phosphatase (n-C16:0) (PGPP160), EC 3.1.3.27
   H2O + Phosphatidylglycerophosphate (dihexadecanoyl, n-C16:0) => Phosphatidylglycerol (dihexadecanoyl, n-C16:0) + Phosphate  (cytosol)

22. Acyl-(acyl carrier protein):phosphate acyltransferase (C16:1) (ACPPAT161)
   H+ + Cis-hexadec-9-enoyl-[acyl-carrier protein] (n-C16:1) + Phosphate => Acyl carrier protein + Hexadecanoyl-phosphate (n-C16:1)  (cytosol)
   Genes: plsX

23. Acyl-phosphate:glycerol-3-phosphate acyltransferase (C16:1) (APG3PAT161)
   Glycerol 3-phosphate + Hexadecanoyl-phosphate (n-C16:1) => 1-hexadec-9-enoyl-sn-glycerol 3-phosphate + H+ + Phosphate  (cytosol)
   Genes: plsY

24. 1-hexadec-7-enoyl-sn-glycerol 3-phosphate O-acyltransferase (n-C16:1) (AGPAT161), EC 2.3.1.51
   1-hexadec-9-enoyl-sn-glycerol 3-phosphate + Cis-hexadec-9-enoyl-[acyl-carrier protein] (n-C16:1) => Acyl carrier protein + 1,2-dihexadec-9-enoyl-sn-glycerol 3-phosphate  (cytosol)
   Genes: MAG_RS03685

25. Acyl-(acyl carrier protein):phosphate acyltransferase (C18:0) (ACPPAT180)
   H+ + Octadecanoyl-ACP (n-C18:0ACP) + Phosphate => Acyl carrier protein + Octadecanoyl-phosphate (n-C18:0)  (cytosol)
   Genes: plsX

26. Acyl-phosphate:glycerol-3-phosphate acyltransferase (C18:0) (APG3PAT180)
   Glycerol 3-phosphate + Octadecanoyl-phosphate (n-C18:0) => 1-octadecanoyl-sn-glycerol 3-phosphate + H+ + Phosphate  (cytosol)
   Genes: plsY

27. 1-octadecanoyl-sn-glycerol 3-phosphate O-acyltransferase (n-C18:0) (AGPAT180), EC 2.3.1.51
   1-octadecanoyl-sn-glycerol 3-phosphate + Octadecanoyl-ACP (n-C18:0ACP) => Acyl carrier protein + 1,2-dioctadecanoyl-sn-glycerol 3-phosphate  (cytosol)
   Genes: MAG_RS03685

28. Acyl-(acyl carrier protein):phosphate acyltransferase (C18:1) (ACPPAT181)
   H+ + Cis-octadec-11-enoyl-[acyl-carrier protein] (n-C18:1) + Phosphate => Acyl carrier protein + Octadecanoyl-phosphate (n-C18:1)  (cytosol)
   Genes: plsX

29. Acyl-phosphate:glycerol-3-phosphate acyltransferase (C18:1) (APG3PAT181)
   Glycerol 3-phosphate + Octadecanoyl-phosphate (n-C18:1) => 1-octadec-11-enoyl-sn-glycerol 3-phosphate + H+ + Phosphate  (cytosol)
   Genes: plsY

30. 1-octadec-7-enoyl-sn-glycerol 3-phosphate O-acyltransferase (n-C18:1) (AGPAT181), EC 2.3.1.51
   1-octadec-11-enoyl-sn-glycerol 3-phosphate + Cis-octadec-11-enoyl-[acyl-carrier protein] (n-C18:1) => Acyl carrier protein + 1,2-dioctadec-11-enoyl-sn-glycerol 3-phosphate  (cytosol)
   Genes: MAG_RS03685

31. CDP-diacylglycerol synthetase (n-C18:1) (DASYN181), EC 2.7.7.41
   CTP + H+ + 1,2-dioctadec-11-enoyl-sn-glycerol 3-phosphate => CDP-1,2-dioctadec-11-enoylglycerol + Diphosphate  (cytosol)
   Genes: MAG_RS02260

32. Phosphatidylglycerol synthase (n-C18:1) (PGSA181), EC 2.7.8.5
   CDP-1,2-dioctadec-11-enoylglycerol + Glycerol 3-phosphate => CMP + H+ + Phosphatidylglycerophosphate (dioctadec-11-enoyl, n-C18:1)  (cytosol)
   Genes: pgsA

33. Phosphatidylglycerol phosphate phosphatase (n-C18:1) (PGPP181), EC 3.1.3.27
   H2O + Phosphatidylglycerophosphate (dioctadec-11-enoyl, n-C18:1) => Phosphatidylglycerol (dioctadec-11-enoyl, n-C18:1) + Phosphate  (cytosol)

34. Diacylglycerol kinase (n-C16:0) (DAGK160), EC 2.7.1.107
   1,2-Diacyl-sn-glycerol (dihexadecanoyl, n-C16:0) + ATP => ADP + H+ + 1,2-dihexadecanoyl-sn-glycerol 3-phosphate  (cytosol)

35. Lysophospholipase L2 (2-acylglycerophosphotidate, n-C14:0) (LPLIPAL2A140), EC 3.1.1.5
   2-tetradecanoyl-sn-glycerol 3-phosphate + H2O => Glycerol 3-phosphate + 2 H+ + Tetradecanoate (n-C14:0)  (cytosol)

36. Glycerol-3-phosphate acyltransferase (C12:0) (G3PAT120), EC 2.3.1.15
   Dodecanoyl-ACP (n-C12:0ACP) + Glycerol 3-phosphate => 1-dodecanoyl-sn-glycerol 3-phosphate + Acyl carrier protein  (cytosol)
   Genes: plsX

37. Glycerol-3-phosphate acyltransferase (C14:0) (G3PAT140), EC 2.3.1.15
   Glycerol 3-phosphate + Myristoyl-ACP (n-C14:0ACP) => 1-tetradecanoyl-sn-glycerol 3-phosphate + Acyl carrier protein  (cytosol)
   Genes: plsX

38. Glycerol-3-phosphate acyltransferase (C16:0) (G3PAT160), EC 2.3.1.15
   Glycerol 3-phosphate + Palmitoyl-ACP (n-C16:0ACP) => 1-hexadecanoyl-sn-glycerol 3-phosphate + Acyl carrier protein  (cytosol)
   Genes: plsY or plsX

39. Glycerol-3-phosphate acyltransferase (C16:1) (G3PAT161), EC 2.3.1.15
   Glycerol 3-phosphate + Cis-hexadec-9-enoyl-[acyl-carrier protein] (n-C16:1) => 1-hexadec-9-enoyl-sn-glycerol 3-phosphate + Acyl carrier protein  (cytosol)
   Genes: plsY or plsX

40. Glycerol-3-phosphate acyltransferase (C18:0) (G3PAT180), EC 2.3.1.15
   Glycerol 3-phosphate + Octadecanoyl-ACP (n-C18:0ACP) => 1-octadecanoyl-sn-glycerol 3-phosphate + Acyl carrier protein  (cytosol)
   Genes: plsY or plsX

41. Glycerol-3-phosphate acyltransferase (C18:1) (G3PAT181), EC 2.3.1.15
   Glycerol 3-phosphate + Cis-octadec-11-enoyl-[acyl-carrier protein] (n-C18:1) => 1-octadec-11-enoyl-sn-glycerol 3-phosphate + Acyl carrier protein  (cytosol)
   Genes: plsY or plsX

42. Glycerol-3-phosphate dehydrogenase (NAD) (G3PD1), EC 1.1.1.94
   Glycerol 3-phosphate + NAD+ <=> Dihydroxyacetone phosphate + H+ + NADH  (cytosol)

43. Lysophospholipase L2 (2-acylglycerophosphotidate, n-C16:1) (LPLIPAL2A161)
   2-hexadec-9-enoyl-sn-glycerol 3-phosphate + H2O => Glycerol 3-phosphate + 2 H+ + Hexadecenoate (n-C16:1)  (cytosol)

44. 2-acyl-glycerophospho-ethanolamine acyltransferase (n-C16:1) (2AGPEAT161)
   2-Acyl-sn-glycero-3-phosphoethanolamine (n-C16:1) + ATP + Hexadecenoate (n-C16:1) => AMP + Phosphatidylethanolamine (dihexadec-9enoyl, n-C16:1) + Diphosphate  (cytosol)

45. Lysophospholipase L2 (2-acylglycerophosphotidate, n-C18:0) (LPLIPAL2A180), EC 3.1.1.5
   2-octadecanoyl-sn-glycerol 3-phosphate + H2O => Glycerol 3-phosphate + 2 H+ + Octadecanoate (n-C18:0)  (cytosol)

46. 2-acyl-glycerophospho-ethanolamine acyltransferase (n-C18:0) (2AGPEAT180), EC 2.3.1.40
   2-Acyl-sn-glycero-3-phosphoethanolamine (n-C18:0) + ATP + Octadecanoate (n-C18:0) => AMP + Phosphatidylethanolamine (dioctadecanoyl, n-C18:0) + Diphosphate  (cytosol)

47. Lysophospholipase L2 (2-acylglycerophosphotidate, n-C18:1) (LPLIPAL2A181)
   2-octadec-11-enoyl-sn-glycerol 3-phosphate + H2O => Glycerol 3-phosphate + 2 H+ + Octadecenoate (n-C18:1)  (cytosol)

48. 2-acyl-glycerophospho-ethanolamine acyltransferase (n-C18:1) (2AGPEAT181)
   2-Acyl-sn-glycero-3-phosphoethanolamine (n-C18:1) + ATP + Octadecenoate (n-C18:1) => AMP + Phosphatidylethanolamine (dioctadec-11-enoyl, n-C18:1) + Diphosphate  (cytosol)

49. Phosphatidylglycerol phosphate phosphatase (periplasm, n-C16:0) (PGPP160pp), EC 3.1.3.27
   H2O + Phosphatidylglycerophosphate (dihexadecanoyl, n-C16:0) => Phosphatidylglycerol (dihexadecanoyl, n-C16:0) + Phosphate  (periplasm)

50. Cardiolipin synthase (periplasmic, n-C16:0) (CLPNS160pp)
   2 Phosphatidylglycerol (dihexadecanoyl, n-C16:0) <=> Cardiolipin (tetrahexadecanoyl, n-C16:0) + Glycerol  (periplasm)

51. Cardiolipin hydrolase (periplasm, n-C16:0) (CLPNH160pp)
   Cardiolipin (tetrahexadecanoyl, n-C16:0) + H2O => H+ + 1,2-dihexadecanoyl-sn-glycerol 3-phosphate + Phosphatidylglycerol (dihexadecanoyl, n-C16:0)  (periplasm)

52. Phosphatidate phosphatase (periplasmic, n-C16:0) (PAPA160pp), EC 3.1.3.4
   H2O + 1,2-dihexadecanoyl-sn-glycerol 3-phosphate => 1,2-Diacyl-sn-glycerol (dihexadecanoyl, n-C16:0) + Phosphate  (periplasm)

53. Phospholipase A2 (phosphatidate, n-C16:0) (periplasm) (PLIPA2A160pp), EC 3.1.1.4
   H2O + 1,2-dihexadecanoyl-sn-glycerol 3-phosphate => 1-hexadecanoyl-sn-glycerol 3-phosphate + H+ + Hexadecanoate (n-C16:0)  (periplasm)

54. Lysophospholipase L1 (2-acylglycerophosphotidate, n-C16:0) (periplasm) (LPLIPAL1A160pp), EC 3.1.1.5
   1-hexadecanoyl-sn-glycerol 3-phosphate + H2O => Glycerol 3-phosphate + H+ + Hexadecanoate (n-C16:0)  (periplasm)

55. Cardiolipin synthase (periplasmic, n-C18:1) (CLPNS181pp)
   2 Phosphatidylglycerol (dioctadec-11-enoyl, n-C18:1) <=> Cardiolipin (tetraoctadec-11-enoyl, n-C18:1) + Glycerol  (periplasm)

56. Cardiolipin hydrolase (periplasm, n-C18:1) (CLPNH181pp)
   Cardiolipin (tetraoctadec-11-enoyl, n-C18:1) + H2O => H+ + 1,2-dioctadec-11-enoyl-sn-glycerol 3-phosphate + Phosphatidylglycerol (dioctadec-11-enoyl, n-C18:1)  (periplasm)

57. Phospholipase A1 (phosphatidate, n-C18:1) (periplasm) (PLIPA1A181pp)
   H2O + 1,2-dioctadec-11-enoyl-sn-glycerol 3-phosphate => 2-octadec-11-enoyl-sn-glycerol 3-phosphate + Octadecenoate (n-C18:1)  (periplasm)

58. Phospholipase A1 (phosphatidate, n-C14:0) (periplasm) (PLIPA1A140pp), EC 3.1.1.32
   H2O + 1,2-ditetradecanoyl-sn-glycerol 3-phosphate => 2-tetradecanoyl-sn-glycerol 3-phosphate + Tetradecanoate (n-C14:0)  (periplasm)

59. Phospholipase A1 (phosphatidate, n-C16:1) (periplasm) (PLIPA1A161pp)
   H2O + 1,2-dihexadec-9-enoyl-sn-glycerol 3-phosphate => 2-hexadec-9-enoyl-sn-glycerol 3-phosphate + Hexadecenoate (n-C16:1)  (periplasm)

60. Phospholipase A1 (phosphatidate, n-C18:0) (periplasm) (PLIPA1A180pp), EC 3.1.1.32
   H2O + 1,2-dioctadecanoyl-sn-glycerol 3-phosphate => 2-octadecanoyl-sn-glycerol 3-phosphate + Octadecanoate (n-C18:0)  (periplasm)

61. Phospholipase A1 (phosphatidylethanolamine, n-C12:0) (periplasm) (PLIPA1E120pp)
   H2O + Phosphatidylethanolamine (didodecanoyl, n-C12:0) => 2-Acyl-sn-glycero-3-phosphoethanolamine (n-C12:0) + Dodecanoate (n-C12:0) + H+  (periplasm)

62. Phospholipase A1 (phosphatidylethanolamine, n-C14:1) (periplasm) (PLIPA1E141pp)
   H2O + Phosphatidylethanolamine (ditetradec-7-enoyl, n-C14:1) => 2-Acyl-sn-glycero-3-phosphoethanolamine (n-C14:1) + H+ + Tetradecenoate (n-C14:1)  (periplasm)

63. Phospholipase A1 (phosphatidylethanolamine, n-C16:0) (periplasm) (PLIPA1E160pp), EC 3.1.1.32
   H2O + Phosphatidylethanolamine (dihexadecanoyl, n-C16:0) => 2-Acyl-sn-glycero-3-phosphoethanolamine (n-C16:0) + H+ + Hexadecanoate (n-C16:0)  (periplasm)

64. Phospholipase A1 (phosphatidylethanolamine, n-C16:1) (periplasm) (PLIPA1E161pp)
   H2O + Phosphatidylethanolamine (dihexadec-9enoyl, n-C16:1) => 2-Acyl-sn-glycero-3-phosphoethanolamine (n-C16:1) + H+ + Hexadecenoate (n-C16:1)  (periplasm)

65. Phospholipase A1 (phosphatidylethanolamine, n-C18:0) (periplasm) (PLIPA1E180pp), EC 3.1.1.32
   H2O + Phosphatidylethanolamine (dioctadecanoyl, n-C18:0) => 2-Acyl-sn-glycero-3-phosphoethanolamine (n-C18:0) + H+ + Octadecanoate (n-C18:0)  (periplasm)

66. Phospholipase A1 (phosphatidylethanolamine, n-C18:1) (periplasm) (PLIPA1E181pp)
   H2O + Phosphatidylethanolamine (dioctadec-11-enoyl, n-C18:1) => 2-Acyl-sn-glycero-3-phosphoethanolamine (n-C18:1) + H+ + Octadecenoate (n-C18:1)  (periplasm)

67. Phospholipase A2 (phosphatidylethanolamine, n-C14:0) (periplasm) (PLIPA2E140pp)
   H2O + Phosphatidylethanolamine (ditetradecanoyl, n-C14:0) => 1-Acyl-sn-glycero-3-phosphoethanolamine (n-C14:0) + H+ + Tetradecanoate (n-C14:0)  (periplasm)

68. Lysophospholipase L1 (2-acylglycerophosphoethanolamine, n-C14:0) (periplasm) (LPLIPAL1E140pp)
   1-Acyl-sn-glycero-3-phosphoethanolamine (n-C14:0) + H2O => Sn-Glycero-3-phosphoethanolamine + H+ + Tetradecanoate (n-C14:0)  (periplasm)

69. Phospholipase A2 (phosphatidylglycerol, n-C12:0) (periplasm) (PLIPA2G120pp)
   H2O + Phosphatidylglycerol (didodecanoyl, n-C12:0) => 1-Acyl-sn-glycero-3-phosphoglycerol (n-C12:0) + Dodecanoate (n-C12:0) + H+  (periplasm)

70. Lysophospholipase L1 (2-acylglycerophosphoglycerol, n-C12:0) (periplasm) (LPLIPAL1G120pp)
   1-Acyl-sn-glycero-3-phosphoglycerol (n-C12:0) + H2O => Dodecanoate (n-C12:0) + Glycerophosphoglycerol + H+  (periplasm)